# Lysine biosynthesis - Firmicutes bacterium ASF500
KEGG pathway fbs00300
Organism: Firmicutes bacterium ASF500 (Prokaryotes > Bacteria > other Bacillota > unclassified Bacillota)
Projected from a reference pathway through KEGG orthologs, so not all of it need apply to this organism.
Only part of this genome's gene assignments is listed here.
Class: Metabolism > Amino acid metabolism

## Lysine biosynthesis, DAP aminotransferase pathway, aspartate => lysine (module M00527, complete in this genome)
(1) L-Aspartate => 4-Phospho-L-aspartate. ATP + L-Aspartate <=> ADP + 4-Phospho-L-aspartate (R00480, EC 2.7.2.4). Catalysed by aspartate kinase: lysC (N510_003154).
(2) 4-Phospho-L-aspartate => L-Aspartate 4-semialdehyde. L-Aspartate 4-semialdehyde + Orthophosphate + NADP+ <=> 4-Phospho-L-aspartate + NADPH + H+ (R02291, EC 1.2.1.11). Catalysed by aspartate-semialdehyde dehydrogenase: asd2 (N510_000380).
(3) L-Aspartate 4-semialdehyde => (2S,4S)-4-Hydroxy-2,3,4,5-tetrahydrodipicolinate. L-Aspartate 4-semialdehyde + Pyruvate <=> (2S,4S)-4-Hydroxy-2,3,4,5-tetrahydrodipicolinate + H2O (R10147, EC 4.3.3.7). Catalysed by 4-hydroxy-tetrahydrodipicolinate synthase: dapA (N510_000374).
(4) (2S,4S)-4-Hydroxy-2,3,4,5-tetrahydrodipicolinate => 2,3,4,5-Tetrahydrodipicolinate. 2,3,4,5-Tetrahydrodipicolinate + NAD+ + H2O <=> (2S,4S)-4-Hydroxy-2,3,4,5-tetrahydrodipicolinate + NADH + H+ (R04198, EC 1.17.1.8). Catalysed by 4-hydroxy-tetrahydrodipicolinate reductase: dapB (N510_000373). Alternatively: 2,3,4,5-Tetrahydrodipicolinate + NADP+ + H2O <=> (2S,4S)-4-Hydroxy-2,3,4,5-tetrahydrodipicolinate + NADPH + H+ (R04199, EC 1.17.1.8). Catalysed by 4-hydroxy-tetrahydrodipicolinate reductase: dapB.
(5) 2,3,4,5-Tetrahydrodipicolinate <=> LL-2,6-Diaminoheptanedioate. LL-2,6-Diaminoheptanedioate + 2-Oxoglutarate <=> 2,3,4,5-Tetrahydrodipicolinate + L-Glutamate + H2O (R07613, EC 2.6.1.83). Catalysed by LL-diaminopimelate aminotransferase: dapL (N510_002526).
(6) LL-2,6-Diaminoheptanedioate <=> meso-2,6-Diaminoheptanedioate (R02735, EC 5.1.1.7). Catalysed by diaminopimelate epimerase: dapF_1 (N510_002255), dapF_2 (N510_003092).
(7) meso-2,6-Diaminoheptanedioate => L-Lysine. meso-2,6-Diaminoheptanedioate <=> L-Lysine + CO2 (R00451, EC 4.1.1.20). Catalysed by diaminopimelate decarboxylase: lysA (N510_003090).

## Further reactions
(R)-2-Hydroxybutane-1,2,4-tricarboxylate <=> (Z)-But-1-ene-1,2,4-tricarboxylate. (R)-2-Hydroxybutane-1,2,4-tricarboxylate <=> (Z)-But-1-ene-1,2,4-tricarboxylate + H2O (R03444, EC 4.2.1.114). Catalysed by methanogen homoaconitase large subunit: hacA (N510_000758).
(Z)-But-1-ene-1,2,4-tricarboxylate <=> Homoisocitrate. Homoisocitrate <=> (Z)-But-1-ene-1,2,4-tricarboxylate + H2O (R04371, EC 4.2.1.114). Catalysed by methanogen homoaconitase large subunit: hacA.
N-Succinyl-2-L-amino-6-oxoheptanedioate <=> N-Succinyl-LL-2,6-diaminoheptanedioate. N-Succinyl-LL-2,6-diaminoheptanedioate + 2-Oxoglutarate <=> N-Succinyl-2-L-amino-6-oxoheptanedioate + L-Glutamate (R04475, EC 2.6.1.17). Catalysed by acetylornithine/N-succinyldiaminopimelate aminotransferase: argD (N510_001485).
meso-2,6-Diaminoheptanedioate => UDP-N-acetylmuramoyl-L-alanyl-gamma-D-glutamyl-meso-2,6-diaminopimelate. ATP + UDP-N-acetylmuramoyl-L-alanyl-D-glutamate + meso-2,6-Diaminoheptanedioate <=> ADP + Orthophosphate + UDP-N-acetylmuramoyl-L-alanyl-gamma-D-glutamyl-meso-2,6-diaminopimelate (R02788, EC 6.3.2.13). Catalysed by UDP-N-acetylmuramoyl-L-alanyl-D-glutamate--2,6-diaminopimelate ligase: murE_1 (N510_002254), murE_2 (N510_003079).
UDP-N-acetylmuramoyl-L-alanyl-gamma-D-glutamyl-meso-2,6-diaminopimelate => UDP-N-acetylmuramoyl-L-alanyl-D-glutamyl-6-carboxy-L-lysyl-D-alanyl-D-alanine. ATP + UDP-N-acetylmuramoyl-L-alanyl-gamma-D-glutamyl-meso-2,6-diaminopimelate + D-Alanyl-D-alanine <=> ADP + Orthophosphate + UDP-N-acetylmuramoyl-L-alanyl-D-glutamyl-6-carboxy-L-lysyl-D-alanyl-D-alanine (R04617, EC 6.3.2.10). Catalysed by UDP-N-acetylmuramoyl-tripeptide--D-alanyl-D-alanine ligase: murF (N510_000445).

## Modules complete in this genome
Lysine biosynthesis, DAP aminotransferase pathway, aspartate => lysine (M00527)
